Organism: Penicillium steckii. Proteins placed by automatic annotation (unreviewed entries).

Other members. Genes: PENSTE_c006G09775 (A0A1V6TH72)

Pathway: protein lipoylation via exogenous pathway (protein modification) in Penicillium steckii.
